Pathway: Galactose metabolism - Planococcus glaciei
KEGG pathway pgq00052
Organism: Planococcus glaciei (Prokaryotes > Bacteria > Bacilli > Planococcus)
Projected from a reference pathway through KEGG orthologs, so not all of it need apply to this organism.
Class: Metabolism > Carbohydrate metabolism

Galactose degradation, Leloir pathway, galactose => alpha-D-glucose-1P (module M00632, partly present)
1. D-Galactose <=> alpha-D-Galactose (R10619, EC 5.1.3.3). Catalysed by aldose 1-epimerase: FK545_10725.
2. alpha-D-Galactose => alpha-D-Galactose 1-phosphate. ATP + alpha-D-Galactose <=> ADP + alpha-D-Galactose 1-phosphate (R01092, EC 2.7.1.6). Catalysed by galactokinase: FK545_11175.
3. alpha-D-Galactose 1-phosphate + UDP-glucose <=> UDP-alpha-D-galactose + D-Glucose 1-phosphate. Reaction R00955. No gene is listed for this step.
4. UDP-alpha-D-galactose <=> UDP-glucose. UDP-glucose <=> UDP-alpha-D-galactose (R00291, EC 5.1.3.2). Catalysed by UDP-glucose 4-epimerase: galE (FK545_11170).

Further reactions
* Galactitol => Galactitol 1-phosphate. Galactitol + Protein N(pi)-phospho-L-histidine <=> Galactitol 1-phosphate + Protein histidine (R05570, EC 2.7.1.200). Catalysed by galactitol PTS system EIIA component: FK545_06975; galactitol PTS system EIIB component: FK545_06965; galactitol PTS system EIIC component: FK545_06970.
* alpha-D-Glucose <=> alpha-D-Glucose 6-phosphate. ATP + alpha-D-Glucose <=> ADP + alpha-D-Glucose 6-phosphate (R01786, EC 2.7.1.2). Catalysed by glucokinase: FK545_12555.
* D-Glucose 1-phosphate <=> alpha-D-Glucose 6-phosphate (R00959, EC 5.4.2.2). Catalysed by phosphoglucomutase: FK545_13285.
